MapMan bin: Nutrient uptake > nitrogen assimilation > nitrate assimilation
Species: Quercus lobata
Database: MapMan bin assignment (PLAZA 5.0)
Identifier: 25.1.3
Parent bin: Nutrient uptake > nitrogen assimilation
Child terms with annotated genes: Nutrient uptake > nitrogen assimilation > nitrate assimilation > nitrate reductase (1); Nutrient uptake > nitrogen assimilation > nitrate assimilation > nitrite reductase (1)

Nutrient uptake > nitrogen assimilation > nitrate assimilation > nitrate reductase (1):
- LOC115959748 (nitrate reductase [NAD(P)H]-like)

Nutrient uptake > nitrogen assimilation > nitrate assimilation > nitrite reductase (1):
- NIR1 (nitrite reductase 1)
